Taurine and hypotaurine metabolism - Streptomyces halobius
KEGG pathway shau00430
Organism: Streptomyces halobius (Prokaryotes > Bacteria > Actinomycetota > Streptomyces)
Projected from a reference pathway through KEGG orthologs, so not all of it need apply to this organism.
Only part of this genome's gene assignments is listed here.
Class: Metabolism > Metabolism of other amino acids

Phosphate acetyltransferase-acetate kinase pathway, acetyl-CoA => acetate (module M00579, complete in this genome)
(1) Acetyl-CoA <=> Acetyl phosphate. Acetyl-CoA + Orthophosphate <=> CoA + Acetyl phosphate (R00230, EC 2.3.1.8). Catalysed by phosphate acetyltransferase: pta (K9S39_15350).
(2) Acetyl phosphate <=> Acetate. ATP + Acetate <=> ADP + Acetyl phosphate (R00315, EC 2.7.2.1). Catalysed by acetate kinase: K9S39_15355.

Further reactions
  2-Oxoglutarate + Taurine => L-Glutamate + Sulfoacetaldehyde. Taurine + 2-Oxoglutarate <=> Sulfoacetaldehyde + L-Glutamate (R01684, EC 2.6.1.55). Catalysed by taurine---2-oxoglutarate transaminase: K9S39_24010.
  L-Alanine <=> Pyruvate. L-Alanine + NAD+ + H2O <=> Pyruvate + Ammonia + NADH + H+ (R00396, EC 1.4.1.1). Catalysed by alanine dehydrogenase: ald (K9S39_34180).

Modules complete in this genome
  Phosphate acetyltransferase-acetate kinase pathway, acetyl-CoA => acetate (M00579)
